L-tryptophan degradation via kynurenine pathway in Falsiruegeria mediterranea M17

Class: Amino-acid degradation. Proteins placed by automatic annotation (unreviewed entries).

Sub-pathway: L-kynurenine from L-tryptophan
Step 1 of 2: tryptophan 2,3-dioxygenase (EC 1.13.11.11). Genes: kynA (TRM7615_01563, A0A2R8C6N4)
  L-tryptophan + O2 = N-formyl-L-kynurenine [RHEA:24536]
